Ligases: forming carbon-oxygen bonds (EC 6.1) in the metabolic network rhea_BACSU of Bacillus subtilis (strain 168)

- tyrosine--tRNA ligase: tRNA(Tyr) + ATP + L-tyrosine <=> diphosphate + AMP + L-Tyrosyl-tRNA(Tyr) [generic compartment 1]. Genes: tyrS or tyrZ. EC 6.1.1.1
- valine--tRNA ligase: tRNA(Val) + L-valine + ATP <=> diphosphate + AMP + L-Valyl-tRNA(Val) [generic compartment 1]. Genes: valS. EC 6.1.1.9
- isoleucine--tRNA ligase: tRNA(Ile) + L-isoleucine + ATP <=> diphosphate + AMP + L-Isoleucyl-tRNA(Ile) [generic compartment 1]. Genes: ileS. EC 6.1.1.5
- asparagine--tRNA ligase: tRNA(Asn) + L-asparagine + ATP <=> diphosphate + AMP + L-Asparaginyl-tRNA(Asn) [generic compartment 1]. Genes: asnS. EC 6.1.1.22
- leucine--tRNA ligase: tRNA(Leu) + L-leucine + ATP <=> diphosphate + AMP + L-Leucyl-tRNA(Leu) [generic compartment 1]. Genes: leuS. EC 6.1.1.4
- serine--tRNA ligase: tRNA(Ser) + ATP + L-serine <=> L-seryl-tRNA(Ser) + diphosphate + AMP [generic compartment 1]. Genes: serS. EC 6.1.1.11
- alanine--tRNA ligase: tRNA(Ala) + L-alanine + ATP <=> diphosphate + AMP + L-Alanyl-tRNA(Ala) [generic compartment 1]. Genes: alaS. EC 6.1.1.7
- methionine--tRNA ligase: tRNA(Met) + ATP + L-methionine <=> diphosphate + AMP + L-Methionyl-tRNA (Met) [generic compartment 1]. Genes: metS. EC 6.1.1.10
- proline--tRNA ligase: tRNA(Pro) + L-proline + ATP <=> diphosphate + AMP + L-Prolyl-tRNA(Pro) [generic compartment 1]. Genes: proS. EC 6.1.1.15
- glycine--tRNA ligase: tRNA(Gly) + ATP + glycine <=> diphosphate + AMP + Glycyl-tRNA(Gly) [generic compartment 1]. Genes: glyQ or glyS. EC 6.1.1.14
- histidine--tRNA ligase: tRNA(His) + L-histidine + ATP <=> diphosphate + AMP + L-Histidyl-tRNA(His) [generic compartment 1]. Genes: hisS. EC 6.1.1.21
- cysteine--tRNA ligase: tRNA(Cys) + ATP + L-cysteine <=> diphosphate + AMP + L-Cysteinyl-tRNA(Cys) [generic compartment 1]. Genes: cysS. EC 6.1.1.16
- aspartate--tRNA(Asn) ligase: tRNA(Asx) + L-aspartate + ATP <=> L-aspartyl-tRNA(Asx) + diphosphate + AMP [generic compartment 1]. Genes: aspS. EC 6.1.1.23
- phenylalanine--tRNA ligase: tRNA(Phe) + ATP + L-phenylalanine <=> diphosphate + AMP + L-Phenylalanyl-tRNA(Phe) [generic compartment 1]. Genes: pheS or pheT. EC 6.1.1.20
- arginine--tRNA ligase: tRNA(Arg) + ATP + L-arginine <=> diphosphate + AMP + L-Arginyl-tRNA(Arg) [generic compartment 1]. Genes: argS. EC 6.1.1.19
- lysine--tRNA ligase: L-lysyl-tRNA(Lys) + diphosphate + AMP <=> tRNA(Lys) + L-lysine + ATP [generic compartment 1]. Genes: lysS. EC 6.1.1.6
- glutamate--tRNA ligase: tRNA(Glu) + ATP + L-glutamate <=> diphosphate + AMP + L-Glutamyl-tRNA(Glu) [generic compartment 1]. Genes: gltX. EC 6.1.1.17
- tryptophan--tRNA ligase: tRNA(Trp) + L-tryptophan + ATP <=> diphosphate + AMP + L-Tryptophanyl-tRNA(Trp) [generic compartment 1]. Genes: trpS. EC 6.1.1.2
- threonine--tRNA ligase: tRNA(Thr) + ATP + L-threonine <=> diphosphate + AMP + L-Threonyl-tRNA(Thr) [generic compartment 1]. Genes: thrS or thrZ. EC 6.1.1.3
- serine--tRNA ligase: tRNA(Sec) + ATP + L-serine <=> L-seryl-tRNA(Sec) + diphosphate + AMP [generic compartment 1]. Genes: serS. EC 6.1.1.11
